UDP-alpha-D-glucuronate biosynthesis in Larkinella rosea

Class: Nucleotide-sugar biosynthesis. Proteins placed by automatic annotation (unreviewed entries).

Sub-pathway: UDP-alpha-D-glucuronate from UDP-alpha-D-glucose
Step 1 of 1: UDP-glucose 6-dehydrogenase (EC 1.1.1.22). Genes: EHT25_21285 (A0A3P1BIR9), EHT25_11900 (A0A3P1BTN1)
  UDP-alpha-D-glucose + 2 NAD(+) + H2O = UDP-alpha-D-glucuronate + 2 NADH + 3 H(+) [RHEA:23596]
